Gut microbiome atlas model msp_0310: Pentose and glucuronate interconversions
Organism: Barnesiella sp. An22 (metagenomic species pangenome msp_0310)
4 reactions.
The model file names no subsystems; reactions are grouped by the subsystem or pathway that their identifiers have in BiGG, VMH, KEGG or MetaCyc, so a group may be only a fragment of its pathway.

reaction | equation | compartment | EC | gene rule | PMID
rxn00196: 2,5-dioxopentanoate:NADP+ 5-oxidoreductase | H2O + NADP + 2,5-Dioxopentanoate -> NADPH + 2-Oxoglutarate + 2 H+ | cytosol | 1.2.1.26 | - | -
rxn00211: UDPglucose:NAD+ oxidoreductase | H2O + 2 NAD + UDP-glucose -> 2 NADH + 3 H+ + UDPglucuronate | cytosol | 1.1.1.22 | - | -
rxn01857: D-Altronate:NAD+ 3-oxidoreductase | NAD + D-Altronate <-> NADH + H+ + D-Tagaturonate | cytosol | 1.1.1.58 | - | -
rxn06005: beta-D-Glucuronoside glucuronosohydrolase | H2O + Glucuronide -> Alcohol + Glucuronate | cytosol | 3.2.1.31 | - | -